# Porphyrin metabolism - Humidisolicoccus flavus
KEGG pathway hfa00860
Organism: Humidisolicoccus flavus (Prokaryotes > Bacteria > Actinomycetota > Humidisolicoccus)
Derived from the reference map by orthology, which does not show that the pathway is active here.
Class: Metabolism > Metabolism of cofactors and vitamins

[Heme biosynthesis, bacteria, glutamyl-tRNA => coproporphyrin III => heme (module M00926, partly present)]
1) L-Glutamyl-tRNA(Glu) => (S)-4-Amino-5-oxopentanoate. L-Glutamyl-tRNA(Glu) + NADPH + H+ <=> (S)-4-Amino-5-oxopentanoate + tRNA(Glu) + NADP+ (R04109, EC 1.2.1.70). Catalysed by glutamyl-tRNA reductase: U2H20_08810.
2) (S)-4-Amino-5-oxopentanoate => 5-Aminolevulinate. 5-Aminolevulinate <=> (S)-4-Amino-5-oxopentanoate (R02272, EC 5.4.3.8). Catalysed by glutamate-1-semialdehyde 2,1-aminomutase: hemL (U2H20_08890).
3) 5-Aminolevulinate => Porphobilinogen. 2 5-Aminolevulinate <=> Porphobilinogen + 2 H2O (R00036, EC 4.2.1.24). Catalysed by porphobilinogen synthase: hemB (U2H20_08885).
4) Porphobilinogen => Hydroxymethylbilane. 4 Porphobilinogen + H2O <=> Hydroxymethylbilane + 4 Ammonia (R00084, EC 2.5.1.61). Catalysed by hydroxymethylbilane synthase: hemC (U2H20_08835).
5) Hydroxymethylbilane => Uroporphyrinogen III. Reaction R03165. No gene is listed for this step.
6) Uroporphyrinogen III => Coproporphyrinogen III. Uroporphyrinogen III <=> Coproporphyrinogen III + 4 CO2 (R03197, EC 4.1.1.37). Catalysed by uroporphyrinogen decarboxylase: hemE (U2H20_08815).
7) Coproporphyrinogen III => Coproporphyrin III. Coproporphyrinogen III + 3 Oxygen <=> Coproporphyrin III + 3 Hydrogen peroxide (R04178, EC 1.3.3.15). Catalysed by protoporphyrinogen/coproporphyrinogen III oxidase: hemG (U2H20_08820).
8) Coproporphyrin III => Fe-coproporphyrin III. Fe-coproporphyrin III + 2 H+ <=> Coproporphyrin III + Fe2+ (R11329, EC 4.99.1.9). Catalysed by protoporphyrin/coproporphyrin ferrochelatase: U2H20_08830.
9) Fe-coproporphyrin III => Heme. Fe-coproporphyrin III + 2 Hydrogen peroxide <=> Heme + 2 CO2 + 4 H2O (R11522, EC 1.3.98.5). Catalysed by hydrogen peroxide-dependent heme synthase: hemQ (U2H20_08825).

[Heme biosynthesis, plants and bacteria, glutamate => heme (module M00121, partly present)]
1) L-Glutamate => L-Glutamyl-tRNA(Glu). Reaction R05578. No gene is listed for this step.
2) L-Glutamyl-tRNA(Glu) => (S)-4-Amino-5-oxopentanoate. Reaction R04109 (U2H20_08810), as in step 1 of module M00926.
3) (S)-4-Amino-5-oxopentanoate => 5-Aminolevulinate. Reaction R02272 (hemL), as in step 2 of module M00926.
4) 5-Aminolevulinate => Porphobilinogen. Reaction R00036 (hemB), as in step 3 of module M00926.
5) Porphobilinogen => Hydroxymethylbilane. Reaction R00084 (hemC), as in step 4 of module M00926.
6) Hydroxymethylbilane => Uroporphyrinogen III. Reaction R03165. No gene is listed for this step.
7) Uroporphyrinogen III => Coproporphyrinogen III. Reaction R03197 (hemE), as in step 6 of module M00926.
8) Coproporphyrinogen III => Protoporphyrinogen IX. Reaction R03220 or R06895. No gene is listed for this step.
9) Protoporphyrinogen IX => Protoporphyrin. Protoporphyrinogen IX + 3 Oxygen <=> Protoporphyrin + 3 Hydrogen peroxide (R03222, EC 1.3.3.4). Catalysed by protoporphyrinogen/coproporphyrinogen III oxidase: hemG.
10) Protoporphyrin => Heme. Protoporphyrin + Fe2+ <=> Heme + 2 H+ (R00310, EC 4.98.1.1). Catalysed by protoporphyrin/coproporphyrin ferrochelatase: U2H20_08830.

[Further reactions]
Uroporphyrinogen I => Coproporphyrinogen I. Uroporphyrinogen I <=> Coproporphyrinogen I + 4 CO2 (R04972, EC 4.1.1.37). Catalysed by uroporphyrinogen decarboxylase: hemE.
Heme => Heme O. Heme + H2O + trans,trans-Farnesyl diphosphate <=> Heme O + Diphosphate (R07411, EC 2.5.1.141). Catalysed by heme o synthase: U2H20_02770.
Heme O => Heme A. Heme O + H2O + 2 Acceptor <=> Heme A + 2 Reduced acceptor (R07412, EC 1.17.99.9). Catalysed by heme a synthase: U2H20_02780.
Heme => Biliverdin + Fe2+. Heme + 6 Reduced ferredoxin + 3 Oxygen + 6 H+ <=> Biliverdin + Fe2+ + CO + 6 Oxidized ferredoxin + 3 H2O (R11579, EC 1.14.15.20). Catalysed by heme oxygenase (biliverdin-producing, ferredoxin): U2H20_08740.
